A KEGG organism pathway
Organism: Myxococcus fulvus (Prokaryotes > Bacteria > Myxococcota > Myxococcus)
The steps and any description are KEGG's general ones. This genome's genes are matched to them by orthology.

## Genes
- MFUL124B02_08660: exonuclease [K02342; EC 2.7.7.7]
- MFUL124B02_33955: DNA polymerase III subunit alpha [K02337; EC 2.7.7.7]
- MFUL124B02_11990: hypothetical protein [K02343; EC 2.7.7.7]
- MFUL124B02_17525: DNA polymerase III subunit delta' [K02341; EC 2.7.7.7]
- MFUL124B02_17530: DNA polymerase III subunit delta [K02340; EC 2.7.7.7]
- MFUL124B02_01400: DNA polymerase III subunit beta [K02338; EC 2.7.7.7]
- MFUL124B02_30390: DNA helicase [K02314; EC 5.6.2.3]
- MFUL124B02_31080: DNA primase [K02316; EC 2.7.7.101]
- MFUL124B02_06270: single-stranded DNA-binding protein [K03111]
- MFUL124B02_33325: RNase H [K03469; EC 3.1.26.4]
- MFUL124B02_14235: ribonuclease H [K03469; EC 3.1.26.4]
- MFUL124B02_16220: ribonuclease HII [K03470; EC 3.1.26.4]
- MFUL124B02_19360: DNA polymerase I [K02335; EC 2.7.7.7]
- MFUL124B02_32850: NAD-dependent DNA ligase LigA [K01972; EC 6.5.1.2]
- MFUL124B02_09845: DNA polymerase II [K02319; EC 2.7.7.7]

This pathway is DNA replication - Myxococcus fulvus.
KEGG pathway mfb03030
Class: Genetic Information Processing > Replication and repair

A complex network of interacting proteins and enzymes is required for DNA replication. Generally, DNA replication follows a multistep enzymatic pathway. At the DNA replication fork, a DNA helicase (DnaB or MCM complex) precedes the DNA synthetic machinery and unwinds the duplex parental DNA in cooperation with the SSB or RPA. On the leading strand, replication occurs continuously in a 5 to 3 direction, whereas on the lagging strand, DNA replication occurs discontinuously by synthesis and joining of short Okazaki fragments. In prokaryotes, the leading strand replication apparatus consists of a DNA polymerase (pol III core), a sliding clamp (beta), and a clamp loader (gamma delta complex). The DNA primase (DnaG) is needed to form RNA primers. Normally, during replication of the lagging-strand DNA template, an RNA primer is removed either by an RNase H or by the 5 to 3 exonuclease activity of DNA pol I, and the DNA ligase joins the Okazaki fragments. In eukaryotes, three DNA polymerases (alpha, delta, and epsilon) have been identified. DNA primase forms a permanent complex with DNA polymerase alpha. PCNA and RFC function as a clamp and a clamp loader. FEN 1 and RNase H1 remove the RNA from the Okazaki fragments and DNA ligase I joins the DNA.
